Organism: Actinomadura physcomitrii. Proteins placed by automatic annotation (unreviewed entries).

Sub-pathway: L-threonine from L-aspartate
Step 1 of 5: aspartate kinase (EC 2.7.2.4). Genes: F8568_013125 (A0A6I4M8J9)
  L-aspartate + ATP = 4-phospho-L-aspartate + ADP [RHEA:23776]
Step 2 of 5: aspartate-semialdehyde dehydrogenase (EC 1.2.1.11). Genes: asd (F8568_035340, A0A6I4MS41)
  L-aspartate 4-semialdehyde + phosphate + NADP(+) = 4-phospho-L-aspartate + NADPH + H(+) [RHEA:24284]
Step 3 of 5: homoserine dehydrogenase (EC 1.1.1.3). Genes: F8568_038120 (A0A6I4MTQ7)
  L-homoserine + NAD(+) = L-aspartate 4-semialdehyde + NADH + H(+) [RHEA:15757]
  L-homoserine + NADP(+) = L-aspartate 4-semialdehyde + NADPH + H(+) [RHEA:15761]
Step 4 of 5: homoserine kinase (EC 2.7.1.39). Genes: thrB (F8568_038130, A0A6I4MRS7)
  L-homoserine + ATP = O-phospho-L-homoserine + ADP + H(+) [RHEA:13985]
Step 5 of 5: threonine synthase (EC 4.2.3.1). Genes: F8568_038125 (A0A6I4MM97)
  O-phospho-L-homoserine + H2O = L-threonine + phosphate [RHEA:10840]

Pathway: L-threonine biosynthesis (amino-acid biosynthesis) in Actinomadura physcomitrii.
